Organism: Utricularia gibba
Source: PlantRegMap (part 2 of 2)
Method: promoter scan with the factor's binding motif, no further support

Genes with the motif in their promoter, continued:
Scf00178.g11626, Scf00178.g11630, Scf00178.g11633, Scf00178.g11634, Scf00181.g11708, Scf00181.g11712, Scf00181.g11719, Scf00184.g11769, Scf00184.g11790, Scf00184.g11792, Scf00185.g11821, Scf00186.g11860, Scf00187.g11904, Scf00187.g11911, Scf00187.g11912, Scf00188.g11916, Scf00188.g11918, Scf00188.g11919, Scf00188.g11941, Scf00190.g11967, Scf00190.g11968, Scf00190.g11978, Scf00191.g12008, Scf00191.g12011, Scf00191.g12031,
Scf00192.g12054, Scf00192.g12056, Scf00193.g12072, Scf00193.g12076, Scf00193.g12081, Scf00193.g12085, Scf00193.g12094, Scf00194.g12111, Scf00194.g12120, Scf00194.g12137, Scf00194.g12141, Scf00196.g12184, Scf00196.g12185, Scf00196.g12189, Scf00196.g12190, Scf00196.g12195, Scf00196.g12207, Scf00197.g12216, Scf00197.g12217, Scf00197.g12242, Scf00197.g12243, Scf00198.g12259, Scf00198.g12267, Scf00198.g12270, Scf00198.g12271,
Scf00198.g12274, Scf00198.g12280, Scf00199.g12296, Scf00199.g12315, Scf00199.g12316, Scf00199.g12317, Scf00199.g12318, Scf00200.g12341, Scf00201.g12360, Scf00201.g12361, Scf00201.g12371, Scf00201.g12372, Scf00201.g12380, Scf00202.g12390, Scf00202.g12391, Scf00202.g12392, Scf00202.g12417, Scf00202.g12418, Scf00203.g12428, Scf00203.g12429, Scf00203.g12441, Scf00204.g12459, Scf00204.g12466, Scf00204.g12473, Scf00204.g12489,
Scf00204.g12490, Scf00206.g12530, Scf00206.g12541, Scf00206.g12554, Scf00207.g12561, Scf00207.g12562, Scf00207.g12572, Scf00207.g12573, Scf00207.g12579, Scf00208.g12598, Scf00208.g12608, Scf00208.g12610, Scf00208.g12613, Scf00208.g12616, Scf00208.g12620, Scf00209.g12621, Scf00209.g12632, Scf00209.g12636, Scf00209.g12637, Scf00209.g12641, Scf00210.g12651, Scf00210.g12665, Scf00210.g12666, Scf00210.g12669, Scf00210.g12672,
Scf00211.g12709, Scf00211.g12710, Scf00212.g12717, Scf00212.g12734, Scf00213.g12751, Scf00213.g12755, Scf00213.g12756, Scf00213.g12771, Scf00213.g12772, Scf00213.g12779, Scf00214.g12787, Scf00215.g12821, Scf00215.g12822, Scf00217.g12887, Scf00217.g12893, Scf00217.g12894, Scf00217.g12904, Scf00217.g12905, Scf00217.g12914, Scf00218.g12924, Scf00218.g12956, Scf00220.g12992, Scf00220.g12993, Scf00222.g13046, Scf00222.g13048,
Scf00222.g13049, Scf00222.g13053, Scf00222.g13057, Scf00223.g13058, Scf00223.g13059, Scf00225.g13106, Scf00225.g13115, Scf00225.g13116, Scf00225.g13126, Scf00225.g13128, Scf00225.g13129, Scf00225.g13133, Scf00225.g13134, Scf00226.g13140, Scf00226.g13160, Scf00227.g13164, Scf00227.g13185, Scf00228.g13197, Scf00228.g13209, Scf00228.g13210, Scf00228.g13211, Scf00228.g13221, Scf00230.g13281, Scf00230.g13286, Scf00231.g13307,
Scf00232.g13348, Scf00234.g13380, Scf00234.g13384, Scf00234.g13409, Scf00235.g13422, Scf00235.g13423, Scf00236.g13448, Scf00237.g13471, Scf00237.g13484, Scf00237.g13491, Scf00238.g13502, Scf00238.g13506, Scf00238.g13519, Scf00238.g13520, Scf00239.g13523, Scf00239.g13536, Scf00240.g13544, Scf00241.g13557, Scf00241.g13571, Scf00242.g13592, Scf00242.g13593, Scf00243.g13617, Scf00244.g13630, Scf00244.g13632, Scf00244.g13636,
Scf00244.g13637, Scf00244.g13648, Scf00244.g13651, Scf00249.g13761, Scf00249.g13762, Scf00250.g13782, Scf00250.g13783, Scf00251.g13810, Scf00252.g13841, Scf00253.g13850, Scf00253.g13851, Scf00253.g13862, Scf00254.g13882, Scf00255.g13906, Scf00255.g13907, Scf00255.g13909, Scf00257.g13963, Scf00260.g14012, Scf00260.g14037, Scf00262.g14066, Scf00262.g14071, Scf00262.g14076, Scf00262.g14077, Scf00262.g14079, Scf00262.g14086,
Scf00262.g14088, Scf00262.g14089, Scf00263.g14100, Scf00264.g14115, Scf00264.g14118, Scf00264.g14119, Scf00264.g14134, Scf00266.g14168, Scf00267.g14196, Scf00268.g14221, Scf00268.g14229, Scf00268.g14232, Scf00268.g14233, Scf00268.g14242, Scf00272.g14339, Scf00273.g14359, Scf00274.g14386, Scf00275.g14396, Scf00276.g14412, Scf00277.g14463, Scf00277.g14466, Scf00278.g14480, Scf00279.g14513, Scf00280.g14520, Scf00280.g14530,
Scf00281.g14574, Scf00282.g14587, Scf00282.g14590, Scf00282.g14600, Scf00284.g14640, Scf00284.g14645, Scf00285.g14662, Scf00285.g14663, Scf00285.g14664, Scf00286.g14671, Scf00286.g14674, Scf00286.g14676, Scf00287.g14706, Scf00289.g14749, Scf00290.g14757, Scf00290.g14759, Scf00290.g14780, Scf00290.g14781, Scf00291.g14792, Scf00292.g14801, Scf00293.g14817, Scf00293.g14838, Scf00293.g14839, Scf00294.g14866, Scf00294.g14867,
Scf00295.g14871, Scf00295.g14890, Scf00295.g14895, Scf00295.g14902, Scf00297.g14934, Scf00298.g14976, Scf00300.g14986, Scf00300.g14988, Scf00300.g14989, Scf00300.g14990, Scf00300.g15007, Scf00301.g15016, Scf00301.g15018, Scf00301.g15041, Scf00303.g15063, Scf00304.g15085, Scf00305.g15127, Scf00306.g15128, Scf00306.g15147, Scf00307.g15164, Scf00308.g15189, Scf00313.g15259, Scf00313.g15266, Scf00314.g15286, Scf00314.g15298,
Scf00315.g15314, Scf00315.g15322, Scf00318.g15360, Scf00318.g15362, Scf00318.g15365, Scf00321.g15415, Scf00323.g15471, Scf00324.g15482, Scf00326.g15541, Scf00328.g15565, Scf00329.g15586, Scf00329.g15596, Scf00329.g15601, Scf00330.g15610, Scf00331.g15638, Scf00331.g15644, Scf00332.g15656, Scf00334.g15688, Scf00336.g15729, Scf00336.g15730, Scf00336.g15741, Scf00336.g15750, Scf00337.g15755, Scf00338.g15776, Scf00338.g15778,
Scf00340.g15807, Scf00340.g15827, Scf00340.g15828, Scf00341.g15850, Scf00341.g15859, Scf00343.g15875, Scf00343.g15880, Scf00343.g15881, Scf00343.g15891, Scf00343.g15894, Scf00343.g15895, Scf00343.g15899, Scf00345.g15922, Scf00345.g15931, Scf00346.g15946, Scf00346.g15947, Scf00346.g15956, Scf00349.g15996, Scf00350.g16030, Scf00350.g16044, Scf00351.g16054, Scf00351.g16072, Scf00352.g16084, Scf00353.g16114, Scf00354.g16119,
Scf00354.g16120, Scf00354.g16121, Scf00356.g16164, Scf00358.g16198, Scf00358.g16205, Scf00358.g16209, Scf00358.g16214, Scf00359.g16227, Scf00360.g16238, Scf00360.g16239, Scf00360.g16251, Scf00360.g16254, Scf00360.g16255, Scf00362.g16291, Scf00362.g16297, Scf00363.g16302, Scf00363.g16304, Scf00363.g16306, Scf00364.g16330, Scf00365.g16337, Scf00366.g16353, Scf00366.g16354, Scf00367.g16360, Scf00370.g16421, Scf00371.g16436,
Scf00371.g16437, Scf00371.g16451, Scf00371.g16454, Scf00373.g16481, Scf00373.g16497, Scf00374.g16503, Scf00374.g16509, Scf00375.g16522, Scf00376.g16535, Scf00376.g16545, Scf00376.g16546, Scf00377.g16566, Scf00380.g16620, Scf00380.g16621, Scf00380.g16622, Scf00380.g16623, Scf00380.g16634, Scf00381.g16644, Scf00381.g16645, Scf00382.g16684, Scf00382.g16685, Scf00384.g16715, Scf00384.g16717, Scf00387.g16748, Scf00387.g16756,
Scf00387.g16760, Scf00387.g16766, Scf00388.g16773, Scf00389.g16785, Scf00389.g16796, Scf00390.g16806, Scf00390.g16821, Scf00390.g16824, Scf00390.g16825, Scf00392.g16836, Scf00392.g16843, Scf00393.g16876, Scf00395.g16918, Scf00397.g16952, Scf00398.g16963, Scf00399.g16993, Scf00400.g17001, Scf00401.g17028, Scf00406.g17120, Scf00406.g17121, Scf00406.g17125, Scf00408.g17152, Scf00410.g17191, Scf00412.g17225, Scf00412.g17227,
Scf00412.g17229, Scf00414.g17253, Scf00415.g17271, Scf00416.g17286, Scf00416.g17288, Scf00416.g17289, Scf00416.g17296, Scf00416.g17297, Scf00416.g17308, Scf00417.g17329, Scf00417.g17330, Scf00419.g17349, Scf00419.g17366, Scf00422.g17399, Scf00422.g17405, Scf00423.g17421, Scf00423.g17422, Scf00425.g17448, Scf00425.g17449, Scf00428.g17486, Scf00428.g17489, Scf00428.g17492, Scf00432.g17562, Scf00432.g17564, Scf00432.g17572,
Scf00432.g17574, Scf00432.g17579, Scf00432.g17581, Scf00434.g17607, Scf00434.g17611, Scf00435.g17631, Scf00437.g17663, Scf00438.g17671, Scf00438.g17673, Scf00439.g17702, Scf00439.g17710, Scf00440.g17718, Scf00440.g17719, Scf00441.g17731, Scf00441.g17738, Scf00442.g17755, Scf00444.g17799, Scf00444.g17800, Scf00445.g17810, Scf00446.g17829, Scf00446.g17830, Scf00448.g17848, Scf00448.g17861, Scf00449.g17864, Scf00449.g17874,
Scf00449.g17877, Scf00452.g17908, Scf00452.g17913, Scf00452.g17914, Scf00453.g17927, Scf00453.g17933, Scf00453.g17944, Scf00454.g17960, Scf00455.g17963, Scf00455.g17978, Scf00456.g17988, Scf00456.g17996, Scf00457.g18005, Scf00457.g18013, Scf00458.g18025, Scf00464.g18099, Scf00465.g18120, Scf00466.g18129, Scf00466.g18130, Scf00466.g18136, Scf00466.g18149, Scf00468.g18174, Scf00468.g18176, Scf00468.g18177, Scf00469.g18182,
Scf00469.g18189, Scf00469.g18194, Scf00469.g18196, Scf00472.g18227, Scf00472.g18235, Scf00473.g18250, Scf00480.g18344, Scf00480.g18348, Scf00481.g18360, Scf00481.g18364, Scf00481.g18365, Scf00482.g18376, Scf00482.g18377, Scf00483.g18395, Scf00483.g18398, Scf00487.g18478, Scf00487.g18485, Scf00488.g18514, Scf00489.g18534, Scf00489.g18537, Scf00490.g18551, Scf00493.g18569, Scf00493.g18570, Scf00493.g18582, Scf00494.g18585,
Scf00494.g18596, Scf00495.g18604, Scf00495.g18605, Scf00495.g18609, Scf00498.g18645, Scf00500.g18678, Scf00500.g18681, Scf00500.g18683, Scf00502.g18699, Scf00504.g18728, Scf00505.g18739, Scf00505.g18750, Scf00506.g18756, Scf00506.g18757, Scf00506.g18766, Scf00508.g18785, Scf00509.g18798, Scf00511.g18829, Scf00511.g18831, Scf00511.g18832, Scf00511.g18833, Scf00512.g18845, Scf00513.g18870, Scf00514.g18889, Scf00516.g18907,
Scf00516.g18908, Scf00517.g18926, Scf00520.g18958, Scf00520.g18962, Scf00520.g18974, Scf00523.g18998, Scf00523.g19002, Scf00527.g19035, Scf00528.g19046, Scf00528.g19050, Scf00529.g19059, Scf00530.g19064, Scf00530.g19067, Scf00530.g19076, Scf00532.g19101, Scf00533.g19109, Scf00533.g19111, Scf00533.g19112, Scf00533.g19117, Scf00533.g19120, Scf00536.g19158, Scf00536.g19159, Scf00536.g19160, Scf00536.g19163, Scf00536.g19164,
Scf00540.g19203, Scf00540.g19204, Scf00540.g19206, Scf00540.g19208, Scf00540.g19217, Scf00540.g19220, Scf00541.g19232, Scf00541.g19236, Scf00543.g19251, Scf00543.g19258, Scf00543.g19266, Scf00545.g19296, Scf00545.g19298, Scf00545.g19299, Scf00547.g19311, Scf00550.g19346, Scf00550.g19347, Scf00552.g19360, Scf00553.g19382, Scf00555.g19403, Scf00556.g19416, Scf00558.g19435, Scf00559.g19447, Scf00560.g19460, Scf00562.g19476,
Scf00563.g19487, Scf00564.g19509, Scf00564.g19510, Scf00564.g19512, Scf00564.g19515, Scf00567.g19543, Scf00567.g19544, Scf00568.g19554, Scf00568.g19559, Scf00568.g19560, Scf00568.g19563, Scf00568.g19564, Scf00569.g19577, Scf00570.g19586, Scf00570.g19589, Scf00570.g19601, Scf00571.g19612, Scf00571.g19614, Scf00572.g19619, Scf00574.g19644, Scf00574.g19645, Scf00574.g19648, Scf00575.g19657, Scf00577.g19695, Scf00578.g19709,
Scf00581.g19735, Scf00583.g19750, Scf00583.g19751, Scf00583.g19754, Scf00583.g19757, Scf00584.g19768, Scf00591.g19844, Scf00592.g19861, Scf00592.g19862, Scf00592.g19868, Scf00596.g19894, Scf00599.g19929, Scf00600.g19944, Scf00601.g19961, Scf00605.g20005, Scf00606.g20020, Scf00606.g20023, Scf00606.g20024, Scf00608.g20038, Scf00608.g20044, Scf00609.g20055, Scf00617.g20121, Scf00617.g20122, Scf00618.g20130, Scf00619.g20133,
Scf00619.g20134, Scf00620.g20145, Scf00620.g20147, Scf00623.g20176, Scf00625.g20191, Scf00625.g20192, Scf00626.g20200, Scf00626.g20201, Scf00626.g20203, Scf00629.g20242, Scf00632.g20275, Scf00632.g20277, Scf00633.g20282, Scf00633.g20283, Scf00633.g20284, Scf00634.g20289, Scf00634.g20290, Scf00639.g20336, Scf00639.g20344, Scf00643.g20396, Scf00643.g20398, Scf00647.g20422, Scf00647.g20423, Scf00648.g20437, Scf00648.g20438,
Scf00651.g20473, Scf00651.g20477, Scf00651.g20478, Scf00655.g20510, Scf00655.g20511, Scf00655.g20518, Scf00655.g20519, Scf00660.g20559, Scf00661.g20571, Scf00661.g20576, Scf00661.g20577, Scf00663.g20601, Scf00665.g20619, Scf00665.g20620, Scf00668.g20644, Scf00669.g20660, Scf00674.g20709, Scf00674.g20710, Scf00686.g20790, Scf00689.g20820, Scf00689.g20822, Scf00689.g20826, Scf00690.g20837, Scf00690.g20846, Scf00691.g20858,
Scf00693.g20860, Scf00693.g20861, Scf00694.g20877, Scf00696.g20902, Scf00697.g20911, Scf00698.g20923, Scf00698.g20924, Scf00699.g20934, Scf00701.g20950, Scf00706.g21002, Scf00706.g21005, Scf00708.g21016, Scf00709.g21022, Scf00710.g21032, Scf00710.g21037, Scf00712.g21058, Scf00714.g21065, Scf00715.g21069, Scf00715.g21079, Scf00716.g21092, Scf00717.g21099, Scf00721.g21137, Scf00721.g21138, Scf00723.g21150, Scf00723.g21156,
Scf00724.g21164, Scf00725.g21173, Scf00729.g21220, Scf00729.g21224, Scf00734.g21263, Scf00735.g21272, Scf00742.g21338, Scf00747.g21387, Scf00749.g21397, Scf00755.g21460, Scf00761.g21509, Scf00762.g21521, Scf00763.g21527, Scf00764.g21540, Scf00764.g21541, Scf00767.g21574, Scf00769.g21590, Scf00772.g21618, Scf00772.g21620, Scf00772.g21621, Scf00775.g21640, Scf00777.g21663, Scf00780.g21686, Scf00780.g21687, Scf00781.g21695,
Scf00782.g21709, Scf00782.g21710, Scf00786.g21749, Scf00787.g21762, Scf00789.g21776, Scf00789.g21778, Scf00791.g21797, Scf00794.g21812, Scf00794.g21814, Scf00795.g21826, Scf00795.g21829, Scf00800.g21871, Scf00804.g21905, Scf00804.g21907, Scf00808.g21935, Scf00810.g21946, Scf00812.g21953, Scf00813.g21963, Scf00816.g21987, Scf00816.g21992, Scf00817.g22001, Scf00817.g22002, Scf00823.g22030, Scf00825.g22050, Scf00826.g22056,
Scf00826.g22057, Scf00827.g22064, Scf00827.g22066, Scf00828.g22070, Scf00828.g22073, Scf00840.g22155, Scf00841.g22166, Scf00845.g22200, Scf00846.g22211, Scf00846.g22212, Scf00848.g22232, Scf00850.g22245, Scf00850.g22248, Scf00851.g22252, Scf00853.g22273, Scf00853.g22276, Scf00854.g22285, Scf00855.g22287, Scf00860.g22308, Scf00860.g22309, Scf00860.g22310, Scf00862.g22321, Scf00864.g22333, Scf00865.g22349, Scf00867.g22361,
Scf00875.g22416, Scf00880.g22451, Scf00888.g22502, Scf00888.g22506, Scf00888.g22507, Scf00891.g22526, Scf00893.g22547, Scf00897.g22575, Scf00897.g22581, Scf00899.g22586, Scf00902.g22612, Scf00906.g22633, Scf00907.g22637, Scf00907.g22639, Scf00911.g22665, Scf00911.g22667, Scf00912.g22671, Scf00913.g22677, Scf00913.g22678, Scf00915.g22701, Scf00922.g22741, Scf00923.g22747, Scf00923.g22749, Scf00925.g22761, Scf00926.g22762,
Scf00936.g22818, Scf00945.g22869, Scf00945.g22870, Scf00947.g22885, Scf00947.g22886, Scf00948.g22888, Scf00953.g22924, Scf00954.g22932, Scf00955.g22939, Scf00960.g22981, Scf00967.g23018, Scf00977.g23074, Scf00979.g23088, Scf00981.g23100, Scf00987.g23134, Scf00988.g23143, Scf01001.g23194, Scf01005.g23216, Scf01005.g23217, Scf01011.g23243, Scf01016.g23269, Scf01016.g23270, Scf01019.g23291, Scf01024.g23318, Scf01025.g23328,
Scf01027.g23341, Scf01027.g23342, Scf01027.g23346, Scf01027.g23347, Scf01034.g23380, Scf01035.g23390, Scf01037.g23397, Scf01040.g23415, Scf01060.g23514, Scf01061.g23521, Scf01061.g23523, Scf01061.g23524, Scf01066.g23559, Scf01067.g23560, Scf01067.g23561, Scf01071.g23578, Scf01072.g23580, Scf01076.g23604, Scf01077.g23609, Scf01085.g23647, Scf01087.g23659, Scf01088.g23666, Scf01097.g23699, Scf01100.g23720, Scf01102.g23725,
Scf01112.g23767, Scf01120.g23808, Scf01120.g23809, Scf01127.g23836, Scf01127.g23838, Scf01134.g23864, Scf01138.g23889, Scf01140.g23903, Scf01148.g23934, Scf01148.g23935, Scf01150.g23952, Scf01154.g23971, Scf01170.g24028, Scf01173.g24041, Scf01175.g24050, Scf01178.g24059, Scf01178.g24060, Scf01181.g24067, Scf01183.g24075, Scf01185.g24078, Scf01185.g24079, Scf01196.g24124, Scf01208.g24170, Scf01210.g24175, Scf01212.g24187,
Scf01214.g24192, Scf01218.g24202, Scf01227.g24233, Scf01231.g24243, Scf01232.g24249, Scf01235.g24256, Scf01236.g24260, Scf01237.g24264, Scf01242.g24283, Scf01249.g24297, Scf01256.g24320, Scf01275.g24378, Scf01275.g24380, Scf01279.g24390, Scf01295.g24428, Scf01300.g24439, Scf01303.g24447, Scf01304.g24452, Scf01310.g24474, Scf01310.g24476, Scf01314.g24482, Scf01323.g24512, Scf01323.g24513, Scf01327.g24524, Scf01330.g24537,
Scf01331.g24540, Scf01343.g24573, Scf01347.g24579, Scf01347.g24580, Scf01349.g24590, Scf01352.g24594, Scf01356.g24604, Scf01356.g24606, Scf01362.g24619, Scf01378.g24654, Scf01383.g24664, Scf01383.g24665, Scf01385.g24669, Scf01388.g24675, Scf01388.g24676, Scf01389.g24679, Scf01396.g24703, Scf01401.g24721, Scf01402.g24723, Scf01402.g24725, Scf01409.g24740, Scf01411.g24743, Scf01412.g24745, Scf01415.g24758, Scf01421.g24774,
Scf01432.g24803, Scf01432.g24804, Scf01435.g24812, Scf01437.g24814, Scf01445.g24834, Scf01452.g24845, Scf01458.g24852, Scf01458.g24854, Scf01463.g24871, Scf01463.g24874, Scf01465.g24879, Scf01469.g24885, Scf01472.g24889, Scf01482.g24904, Scf01486.g24914, Scf01490.g24919, Scf01490.g24920, Scf01491.g24925, Scf01493.g24928, Scf01495.g24932, Scf01500.g24944, Scf01503.g24950, Scf01504.g24952, Scf01504.g24953, Scf01507.g24960,
Scf01507.g24961, Scf01508.g24963, Scf01508.g24964, Scf01508.g24965, Scf01513.g24976, Scf01513.g24977, Scf01515.g24980, Scf01515.g24982, Scf01518.g24985, Scf01518.g24986, Scf01519.g24989, Scf01520.g24993, Scf01531.g25008, Scf01551.g25043, Scf01553.g25054, Scf01564.g25063, Scf01565.g25068, Scf01568.g25071, Scf01568.g25072, Scf01585.g25092, Scf01585.g25094, Scf01593.g25100, Scf01596.g25106, Scf01596.g25107, Scf01606.g25119,
Scf01624.g25147, Scf01625.g25148, Scf01630.g25154, Scf01630.g25155, Scf01647.g25175, Scf01647.g25176, Scf01661.g25194, Scf01667.g25207, Scf01671.g25213, Scf01675.g25220, Scf01700.g25247, Scf01707.g25262, Scf01707.g25263, Scf01713.g25265, Scf01713.g25266, Scf01720.g25274, Scf01722.g25277, Scf01726.g25279, Scf01726.g25280, Scf01733.g25289, Scf01733.g25290, Scf01745.g25302, Scf01757.g25309, Scf01761.g25317, Scf01791.g25354,
Scf01793.g25356, Scf01804.g25366, Scf01808.g25370, Scf01815.g25382, Scf01820.g25389, Scf01820.g25390, Scf01835.g25410, Scf01855.g25423, Scf01870.g25437, Scf01884.g25451, Scf01889.g25454, Scf01894.g25462, Scf01915.g25481, Scf01921.g25485, Scf01936.g25501, Scf01954.g25525, Scf01973.g25536, Scf01973.g25537, Scf01977.g25539, Scf02006.g25564, Scf02014.g25567, Scf02020.g25573, Scf02022.g25575, Scf02034.g25584, Scf02043.g25593,
Scf02065.g25610, Scf02065.g25611, Scf02068.g25614, Scf02076.g25623, Scf02076.g25624, Scf02084.g25629, Scf02086.g25631, Scf02098.g25639, Scf02151.g25686, Scf02173.g25702, Scf02215.g25716, Scf02223.g25723, Scf02247.g25737, Scf02260.g25742, Scf02286.g25760, Scf02292.g25765, Scf02345.g25793, Scf02351.g25796, Scf02353.g25798, Scf02357.g25803, Scf02380.g25818, Scf02387.g25827, Scf02389.g25828, Scf02396.g25831, Scf02405.g25837,
Scf02454.g25855, Scf02577.g25919, Scf02605.g25934, Scf02648.g25958, Scf02661.g25964, Scf02760.g26000, Scf02838.g26026, Scf02863.g26042, Scf02863.g26043, Scf02863.g26044, Scf02867.g26046, Scf02867.g26047, Scf02898.g26053, Scf03050.g26110, Scf03173.g26144, Scf03206.g26159, Scf03219.g26171, Scf03314.g26191, Scf03336.g26195, Scf03357.g26203, Scf03677.g26269, Scf03680.g26270, Scf03780.g26292, Scf03821.g26299, Scf03858.g26309,
Scf03858.g26310, Scf03866.g26314, Scf03914.g26320, Scf03921.g26326, Scf03976.g26346, Scf04013.g26353, Scf04111.g26368, Scf04111.g26370, Scf04111.g26371, Scf04192.g26392, Scf04209.g26396, Scf04268.g26416, Scf04268.g26417, Scf04344.g26433, Scf04362.g26438, Scf04397.g26455, Scf04452.g26463, Scf04503.g26476, Scf04645.g26520, Scf04762.g26557, Scf04780.g26558

Regulon: ctg09962.g26580 targets
